phaeogem Hapterophycus canaliculatus MALE: glycine biosynthesis II
Organism: Hapterophycus canaliculatus
3 reactions and 26 genes.

1. P-protein
   glycine + a [glycine-cleavage complex H protein] N6-[(R)-lipoyl]-L-lysine + H+ ⇌ a [glycine-cleavage complex H protein] N6-aminomethyldihydrolipoyl-L-lysine + CO2  (cytosol)
   Genes: (H_canaliculatus_M_contigs4693_1_1) or (H_canaliculatus_M_contigs38484_1_1) or (H_canaliculatus_M_contigs3860_4_1) or (H_canaliculatus_M_contigs4193_1_1) or (H_canaliculatus_M_contigs14066_1_1) or (H_canaliculatus_M_contigs30058_1_1 and H_canaliculatus_M_contigs38484_1_1 and H_canaliculatus_M_contigs45376_1_1 and H_canaliculatus_M_contigs14066_1_1 and H_canaliculatus_M_contigs24552_1_1 and H_canaliculatus_M_contigs67907_1_1) or (H_canaliculatus_M_contigs27631_1_1) or (H_canaliculatus_M_contigs14066_1_1 and H_canaliculatus_M_contigs45376_1_1) or (H_canaliculatus_M_contigs4193_1_1 and H_canaliculatus_M_contigs27631_1_1) or (H_canaliculatus_M_contigs13328_1_1 and H_canaliculatus_M_contigs49196_1_1) or (H_canaliculatus_M_contigs11081_1_1) or (H_canaliculatus_M_contigs45376_1_1) or (H_canaliculatus_M_contigs24552_1_1) or (H_canaliculatus_M_contigs30058_1_1 and H_canaliculatus_M_contigs67907_1_1 and H_canaliculatus_M_contigs24552_1_1 and H_canaliculatus_M_contigs38484_1_1) or (H_canaliculatus_M_contigs30058_1_1)

2. S-aminomethyldihydrolipoylprotein:(6S)-tetrahydrofolate aminomethyltransferase (ammonia-forming)
   a [glycine-cleavage complex H protein] N6-aminomethyldihydrolipoyl-L-lysine + a tetrahydrofolate ⇌ a [glycine-cleavage complex H protein] N6-dihydrolipoyl-L-lysine + a 5,10-methylenetetrahydrofolate + ammonium  (cytosol)
   Genes: (H_canaliculatus_M_contigs14077_1_1 and H_canaliculatus_M_contigs16294_4_1 and H_canaliculatus_M_contigs27137_1_1) or (H_canaliculatus_M_contigs14077_1_1) or (H_canaliculatus_M_contigs156_1_1) or (H_canaliculatus_M_contigs202_5_1) or (H_canaliculatus_M_contigs16294_4_1) or (H_canaliculatus_M_contigs14077_1_1 and H_canaliculatus_M_contigs16294_4_1 and H_canaliculatus_M_contigs27137_1_1 and H_canaliculatus_M_contigs46333_1_1) or (H_canaliculatus_M_contigs27137_1_1) or (H_canaliculatus_M_contigs46333_1_1) or (H_canaliculatus_M_contigs78133_1_1 and H_canaliculatus_M_contigs52428_1_1 and H_canaliculatus_M_contigs47619_1_1)

3. RXN-8629
   a [glycine-cleavage complex H protein] N6-dihydrolipoyl-L-lysine + NAD+ ⇌ a [glycine-cleavage complex H protein] N6-[(R)-lipoyl]-L-lysine + NADH + H+  (cytosol)
   Genes: (H_canaliculatus_M_contigs3860_4_1) or (H_canaliculatus_M_contigs51013_1_1) or (H_canaliculatus_M_contigs55296_1_1 and H_canaliculatus_M_contigs5863_1_1 and H_canaliculatus_M_contigs75657_1_1 and H_canaliculatus_M_contigs51013_1_1) or (H_canaliculatus_M_contigs13328_1_1 and H_canaliculatus_M_contigs49196_1_1) or (H_canaliculatus_M_contigs5863_1_1 and H_canaliculatus_M_contigs75657_1_1 and H_canaliculatus_M_contigs51013_1_1) or (H_canaliculatus_M_contigs13328_1_1) or (H_canaliculatus_M_contigs55296_1_1) or (H_canaliculatus_M_contigs75657_1_1) or (H_canaliculatus_M_contigs13328_1_1 and H_canaliculatus_M_contigs49196_1_1 and H_canaliculatus_M_contigs3860_4_1) or (H_canaliculatus_M_contigs5863_1_1 and H_canaliculatus_M_contigs75657_1_1)

Genes: H_canaliculatus_M_contigs4693_1_1, H_canaliculatus_M_contigs38484_1_1, H_canaliculatus_M_contigs3860_4_1, H_canaliculatus_M_contigs4193_1_1, H_canaliculatus_M_contigs14066_1_1, H_canaliculatus_M_contigs30058_1_1, H_canaliculatus_M_contigs45376_1_1, H_canaliculatus_M_contigs24552_1_1, H_canaliculatus_M_contigs67907_1_1, H_canaliculatus_M_contigs27631_1_1, H_canaliculatus_M_contigs13328_1_1, H_canaliculatus_M_contigs49196_1_1, H_canaliculatus_M_contigs11081_1_1, H_canaliculatus_M_contigs14077_1_1, H_canaliculatus_M_contigs16294_4_1, H_canaliculatus_M_contigs27137_1_1, H_canaliculatus_M_contigs156_1_1, H_canaliculatus_M_contigs202_5_1, H_canaliculatus_M_contigs46333_1_1, H_canaliculatus_M_contigs78133_1_1, H_canaliculatus_M_contigs52428_1_1, H_canaliculatus_M_contigs47619_1_1, H_canaliculatus_M_contigs51013_1_1, H_canaliculatus_M_contigs55296_1_1, H_canaliculatus_M_contigs5863_1_1, H_canaliculatus_M_contigs75657_1_1